5-phospho-alpha-D-ribose 1-diphosphate biosynthesis in Lysobacter enzymogenes

Class: Metabolic intermediate biosynthesis. Proteins placed by automatic annotation (unreviewed entries).

Sub-pathway: 5-phospho-alpha-D-ribose 1-diphosphate from D-ribose 5-phosphate (route I)
Step 1 of 1: ribose-phosphate diphosphokinase (EC 2.7.6.1). Genes: prs (GLE_3809, A0A0S2DKS8)
  D-ribose 5-phosphate + ATP = 5-phospho-alpha-D-ribose 1-diphosphate + AMP + H(+) [RHEA:15609]
